Organism: Malus domestica
Source: MdomesticaCyc enzyme list, placed on PMN pathways by enzyme name (computationally predicted pathway/genome database)

Reactions in order:
1. 5,6,7,8-tetrahydrobiopterin + L-tyrosine + dioxygen => L-dopa + 4a-hydroxy-L-erythro-5,6,7,8-tetrahydrobiopterin (EC 1.14.16.2)
   no enzyme is linked to this step in the database
2. L-dopa + 2-oxoglutarate <=> 3-(3,4-dihydroxyphenyl)pyruvate + L-glutamate (EC 2.6.1.49)
   no enzyme is linked to this step in the database
3. 3-(3,4-dihydroxyphenyl)pyruvate + NAD(P)H + H+ => (R)-3-(3,4-dihydroxyphenyl)lactate + NAD(P)+ (EC 1.1.1.237)
   enzyme: hydroxyphenyllactate dehydrogenase, encoded by MD09G1209700, MD09G1209800, MD17G1191700
4. (R)-3-(3,4-dihydroxyphenyl)lactate + (E)-caffeoyl-CoA => rosmarinate + coenzyme A (EC 2.3.1.140)
   enzyme: rosmarinic acid synthase, encoded by MD02G1175400, MD04G1050800

Genes (5): MD09G1209700, MD09G1209800, MD17G1191700, MD02G1175400, MD04G1050800

This is the pathway rosmarinic acid biosynthesis II

Identifier: PWY-5049
Pathway class: Rosmarinate Biosynthesis
Part of: superpathway of rosmarinic acid biosynthesis
Evidence in the reference record: computational

Summary (from the reference record of this pathway):
General background: Rosmarinic acid (RA) is an ester of caffeic acid and 3,4-dihydrophenyllactic acid and is widely spread in species of the Lamiaceae and Boraginaceae [PMID 12482446] but also occurs in lower plants such as ferns and hornworts [PMID 12721853]. RA biosynthesis has been first investigated in Mentha arvense and Mentha piperita [PMID 5484678] confirming the involvement of two parallel pathways for the making of rosmarinic acid. The metabolic origin for the formation of the two crucial compounds coumaroyl-CoA and 4-hydroxyphenyllactate was identified as L-phenylalanine and L-tyrosine, respectively. Further research led to the clarification of the biosynthetic route in Coleus blumei (syn. Solenostemon scutellarioides) [PMID 12482446]. About the pathway: The most experimental support for the RA biosynthesis has been obtained from species of the Lamiaceae family (Coleus blumei, Anchusa officinalis) elucidating the detailed enzymatic steps resulting in the formation of RA (rosmarinic acid biosynthesis I). However, several enzymes of this pathway possess the ability to convert different substrates with comparable efficiency indicating that the production of rosmarinic acid may also be accomplished via a pathway variant (this pathway). Two crucial steps in the RA biosynthetic route comprise the reduction of 4-hydroxyphenylpyruvate to 4-hydroxyphenyllactate (hydroxyphenylpyruvate reductase - [PMID 15284489]) and the subsequent connection of this RA intermediate with coumaroyl-CoA in a transesterification reaction catalyzed by rosmarinic acid synthase. In addition to their usual monohydroxylated substrates both enzymes convert readily the corresponding dihydroxylated substrates to 3,4-dihydroxyphenyllactic acid (DHPL) [PMID 15284489]and rosmarinic acid, respectively. The enzyme catalyzing the entry step into this potential pathway is tyrosine hydroxylase (EC 1.14.16.2) and has been purified from Portulaca grandiflora. The formation of L-3,4-dihydroxyphenylalanine (DOPA) can also be accomplished by the action of polyphenol oxidases (EC 1.10.3.1) (e.g. [PMID 7948897]). The following reaction (transamination to 3,4-dihydroxypyruvate) has been found to be occurring in animals and bacteria but remains to be validated for plants. It is not known precisely at what stage in the rosmarinic acid biosynthesis the two hydroxygroups in the 3- and 3'-position of the phenolic rings are introduced. At present the depicted pathway can not be ruled out but it is more likely that the major biogenesis of RA proceeds via the pathway described in rosmarinic acid biosynthesis I.
